Protoheme biosynthesis in Donghicola tyrosinivorans

Class: Porphyrin-containing compound metabolism. Proteins placed by automatic annotation (unreviewed entries).

Sub-pathway: protoheme from protoporphyrin-IX
Step 1 of 1: protoporphyrin ferrochelatase (EC 4.98.1.1); coproporphyrin ferrochelatase (EC 4.99.1.9). Genes: hemH (CLV74_103339, A0A2T0WYH6)
  heme b + 2 H(+) = protoporphyrin IX + Fe(2+) [RHEA:22584]
  Fe-coproporphyrin III + 2 H(+) = coproporphyrin III + Fe(2+) [RHEA:49572]
